L-isoleucine biosynthesis in Pseudomonas syringae pv. syringae B728a

Class: Amino-acid biosynthesis. Proteins placed by automatic annotation (unreviewed entries).

Sub-pathway: 2-oxobutanoate from L-threonine
Step 1 of 1: threonine ammonia-lyase (EC 4.3.1.19). Genes: ilvA (Psyr_4846, Q4ZLU9), ilvA (Psyr_1672, Q4ZVV2)
  L-threonine = 2-oxobutanoate + NH4(+) [RHEA:22108]

Sub-pathway: L-isoleucine from 2-oxobutanoate
Step 1 of 4: acetolactate synthase (EC 2.2.1.6). Genes: Psyr_0847 (Q4ZY67), Psyr_0846 (Q4ZY68)
  2 pyruvate + H(+) = (2S)-2-acetolactate + CO2 [RHEA:25249]
Step 4 of 4: branched-chain-amino-acid transaminase (EC 2.6.1.42). Genes: Psyr_1148 (Q4ZXC0)
  L-leucine + 2-oxoglutarate = 4-methyl-2-oxopentanoate + L-glutamate [RHEA:18321]
  L-isoleucine + 2-oxoglutarate = (S)-3-methyl-2-oxopentanoate + L-glutamate [RHEA:24801]
  L-valine + 2-oxoglutarate = 3-methyl-2-oxobutanoate + L-glutamate [RHEA:24813]
